Organism: Fusarium mexicanum. Proteins placed by automatic annotation (unreviewed entries).

Member: 2-methoxy-6-polyprenyl-1,4-benzoquinol methylase (EC 2.1.1.201). Genes: COQ5 (FMEXI_10184, A0A8H5MNP6)
  a 2-methoxy-6-(all-trans-polyprenyl)benzene-1,4-diol + S-adenosyl-L-methionine = a 5-methoxy-2-methyl-3-(all-trans-polyprenyl)benzene-1,4-diol + S-adenosyl-L-homocysteine + H(+) [RHEA:28286]
Member: 3-demethylubiquinol 3-O-methyltransferase (EC 2.1.1.64); polyprenyldihydroxybenzoate methyltransferase (EC 2.1.1.114). Genes: COQ3 (FMEXI_9070, A0A8H5IR62)
  a 3-demethylubiquinol + S-adenosyl-L-methionine = a ubiquinol + S-adenosyl-L-homocysteine + H(+) [RHEA:44380]
  a 3-demethylubiquinone + S-adenosyl-L-methionine = a ubiquinone + S-adenosyl-L-homocysteine [RHEA:81215]
  a 3,4-dihydroxy-5-(all-trans-polyprenyl)benzoate + S-adenosyl-L-methionine = a 4-hydroxy-3-methoxy-5-(all-trans-polyprenyl)benzoate + S-adenosyl-L-homocysteine + H(+) [RHEA:44452]
Member: 4-hydroxybenzoate polyprenyltransferase (EC 2.5.1.39). Genes: FMEXI_7607 (A0A8H5MVY8)
  an all-trans-polyprenyl diphosphate + 4-hydroxybenzoate = a 4-hydroxy-3-(all-trans-polyprenyl)benzoate + diphosphate [RHEA:44504]
Member: 3-demethoxyubiquinol 3-hydroxylase (EC 1.14.99.60). Genes: COQ7 (FMEXI_5810, A0A8H5J0G4)
  a 5-methoxy-2-methyl-3-(all-trans-polyprenyl)benzene-1,4-diol + AH2 + O2 = a 3-demethylubiquinol + A + H2O [RHEA:50908]
Member: 4-hydroxy-3-methoxy-5-polyprenylbenzoate decarboxylase (EC 4.1.1.130). Genes: COQ4 (FMEXI_9196, A0A8H5ILI8)
  a 4-hydroxy-3-methoxy-5-(all-trans-polyprenyl)benzoate + H(+) = a 2-methoxy-6-(all-trans-polyprenyl)phenol + CO2 [RHEA:81179]
Member: 2-methoxy-6-polyprenylphenol 4-hydroxylase (EC 1.14.15.46); 4-hydroxy-3-polyprenylbenzoate 5-hydroxylase (EC 1.14.15.45). Genes: COQ6 (FMEXI_3045, A0A8H5JD19)
  a 2-methoxy-6-(all-trans-polyprenyl)phenol + 2 reduced [2Fe-2S]-[ferredoxin] + O2 + 2 H(+) = a 2-methoxy-6-(all-trans-polyprenyl)benzene-1,4-diol + 2 oxidized [2Fe-2S]-[ferredoxin] + H2O [RHEA:81183]
  a 4-hydroxy-3-(all-trans-polyprenyl)benzoate + 2 reduced [2Fe-2S]-[ferredoxin] + O2 + 2 H(+) = a 3,4-dihydroxy-5-(all-trans-polyprenyl)benzoate + 2 oxidized [2Fe-2S]-[ferredoxin] + H2O [RHEA:81195]
Other members. Genes: FMEXI_5744 (A0A8H5IZM0)

Pathway: ubiquinone biosynthesis (cofactor biosynthesis) in Fusarium mexicanum.
